chorismate biosynthesis from 3-dehydroquinate

Organism: Cucumis sativus
Source: CucumberCyc enzyme list, placed on PMN pathways by enzyme name (computationally predicted pathway/genome database)

Reactions in order:
1. 3-dehydroquinate => H2O + 3-dehydroshikimate (EC 4.2.1.10; 3-DEHYDROQUINATE-DEHYDRATASE-RXN)
   enzyme: 3-dehydroquinate dehydratase, encoded by Cucsa.250300, Cucsa.101380
2. H+ + 3-dehydroshikimate + NADPH => shikimate + NADP+ (EC 1.1.1.25; SHIKIMATE-5-DEHYDROGENASE-RXN)
   enzyme: shikimate dehydrogenase, encoded by Cucsa.250300, Cucsa.101380
3. shikimate + ATP => H+ + shikimate 3-phosphate + ADP (EC 2.7.1.71; SHIKIMATE-KINASE-RXN)
   enzyme: shikimate kinase, encoded by Cucsa.250400, Cucsa.101660
4. shikimate 3-phosphate + phosphoenolpyruvate => 5-enolpyruvoyl-shikimate 3-phosphate + phosphate (EC 2.5.1.19; 2.5.1.19-RXN)
   enzyme: 3-phosphoshikimate 1-carboxyvinyltransferase, encoded by Cucsa.257560
5. 5-enolpyruvoyl-shikimate 3-phosphate => phosphate + chorismate (EC 4.2.3.5; CHORISMATE-SYNTHASE-RXN)
   enzyme: chorismate synthase, encoded by Cucsa.137750

Genes (6): Cucsa.250300, Cucsa.101380, Cucsa.250400, Cucsa.101660, Cucsa.257560, Cucsa.137750

Identifier: PWY-6163
Pathway class: Chorismate Biosynthesis
Part of: chorismate biosynthesis I
Linked pathways: 3-dehydroquinate -> 3-dehydroquinate biosynthesis I
Evidence in the reference record: experimental

Summary (from the reference record of this pathway):
Background In this pathway chorismate is synthesized from 3-dehydroquinate. The pathway is found in prokaryotes (both bacteria and archaea) and several eukaryotes, including ascomycete fungi, apicomplexans, plants and algae [PMID 16963634]. However, it's starting point, 3-dehydroquinate, can be synthesized in different routes. In most microorganisms it is synthesized from D-erythrose 4-phosphate (see 3-dehydroquinate biosynthesis I), but the methanogens of the Euryarchaeota phylum utilize an alternative route [PMID 15182204] (see 3-dehydroquinate biosynthesis II (archaea)). Chorismate is an intermediate in the synthesis of the three aromatic amino acids: L-phenylalanine, L-tyrosine and L-tryptophan. These amino acids serve as substrates in other pathways for secondary metabolites such as alkaloids, flavonoids, lignin, coumarin, indole derivatives and other phenolic compounds [PMID 22296303]. Shikimate is an important intermediate in the chorismate biosynthetic pathway. It was first isolated from Japanese star anise. Shikimate is used for the production of some antiviral drugs used to halt the spread of the flu virus, but as a biosynthetic intermediate, it is usually not found in high concentrations in organisms. Shikimate can be easily harvested from the needles of several species of pine trees, and biosynthetic pathways in Escherichia coli have been enhanced to obtain sufficient amounts of the metabolite for commercial use. About this Pathway 3-deoxy-d-arabino-heptulosonate 7-phosphate synthase (DAHP synthase) catalyzes the condensation of phosphoenolpyruvate and D-erythrose 4-phosphate to form 3-deoxy-D-arabino-heptulosonate 7-phosphate (DAHP). It is a crucial enzyme that controls flux through the chorismate pathway in plants [PMID 22296303]. Three different isoforms of the enzyme encoded by aroF, aroG and aroH are expressed in Escherichia coli and these enzymes are subject to feedback inhibition by the aromatic amino acids produced [PMID 4884590]. 3-dehydroquinate synthase catalyzes the transformation of DAHP to 3-dehydroquinate (DHQ). While this reaction requires NAD as a cofactor, there is no net use of NAD as the reaction regenerates it. 3-dehydroquinate dehydratase hydrolyzes DHQ to 3-dehydroshikimate which is subsequently reduced to shikimate by shikimate dehydrogenase. Shikimate kinase catalyzes the fifth reaction in chorismate biosynthesis. The kinase forms a complex with the bifunctional DAHP synthase-chorismate mutase enzyme. The complex may serve as a regulatory unit [PMID 170268]. 5-enolpyruvoylshikimate-3-phosphate synthase catalyzes the penultimate step in chorismate biosynthesis. The synthase is activated by ammonium ions and exhibits allosteric behavior. Glyphosate (N-phosphonomethyl glycine) acts as a competitive inhibitor with respect to PEP and as a partial uncompetitive inhibitor with respect to shikimate 3-P [PMID 3111378, 7744055, 7589547]. Chorismate synthase acts in the shikimate pathway. It catalyses the conversion of 5-enolpyruvylshikimate 3-phosphate into chorismate, the key branch-point intermediate in aromatic biosynthesis.
